RNA processing > organelle machinery > pre-mRNA splicing > plastidial RNA splicing
Chenopodium quinoa, MapMan bin assignment (PLAZA 5.0)

Identifier: 16.11.4.1
Parent bin: RNA processing > organelle machinery > pre-mRNA splicing
Child terms with annotated genes: RNA processing > organelle machinery > pre-mRNA splicing > plastidial RNA splicing > group-II intron splicing (26); RNA processing > organelle machinery > pre-mRNA splicing > plastidial RNA splicing > splicing factor (CFM2) (2); RNA processing > organelle machinery > pre-mRNA splicing > plastidial RNA splicing > splicing factor (CFM3) (2); RNA processing > organelle machinery > pre-mRNA splicing > plastidial RNA splicing > splicing factor (OTP51) (2); RNA processing > organelle machinery > pre-mRNA splicing > plastidial RNA splicing > splicing factor (OTP70) (2); RNA processing > organelle machinery > pre-mRNA splicing > plastidial RNA splicing > splicing factor (HPE1) (2)

RNA processing > organelle machinery > pre-mRNA splicing > plastidial RNA splicing > group-II intron splicing (26):
- AUR62014072
- AUR62014385
- AUR62017865
- AUR62024317
- AUR62029463
- AUR62037326
- AUR62041195
- AUR62043406
- LOC110681964 (DEAD-box ATP-dependent RNA helicase 3, chloroplastic-like)
- LOC110682406 (ribonuclease III domain-containing protein RNC1, chloroplastic-like)
- LOC110683748 (pentatricopeptide repeat-containing protein At3g46870-like)
- LOC110698094 (DExH-box ATP-dependent RNA helicase DExH15 chloroplastic-like)
- LOC110709012 (CRS2-associated factor 2, chloroplastic-like)
- LOC110709835 (pentatricopeptide repeat-containing protein At1g09900-like)
- LOC110709940 (chloroplastic group IIB intron splicing facilitator CRS2-B, chloroplastic-like)
- LOC110713840 (DExH-box ATP-dependent RNA helicase DExH15 chloroplastic-like)
- LOC110714603 (protein ROOT PRIMORDIUM DEFECTIVE 1-like)
- LOC110715730 (CRS2-associated factor 1, chloroplastic-like)
- LOC110717080 (ribonuclease III domain-containing protein RNC1, chloroplastic-like)
- LOC110717560 (pentatricopeptide repeat-containing protein At3g46870-like)
- LOC110720383 (chloroplastic group IIB intron splicing facilitator CRS2-B, chloroplastic-like)
- LOC110721425 (protein ROOT PRIMORDIUM DEFECTIVE 1-like)
- LOC110721842 (CRS2-associated factor 1, chloroplastic-like)
- LOC110728224 (chloroplastic group IIB intron splicing facilitator CRS2-B, chloroplastic-like)
- LOC110728229 (chloroplastic group IIA intron splicing facilitator CRS1, chloroplastic-like)
- LOC110734529 (peptidyl-tRNA hydrolase, mitochondrial-like)

RNA processing > organelle machinery > pre-mRNA splicing > plastidial RNA splicing > splicing factor (CFM2) (2):
AUR62011146, LOC110725622

RNA processing > organelle machinery > pre-mRNA splicing > plastidial RNA splicing > splicing factor (CFM3) (2):
- AUR62029546
- LOC110714714 (CRM-domain containing factor CFM3A, chloroplastic/mitochondrial)

RNA processing > organelle machinery > pre-mRNA splicing > plastidial RNA splicing > splicing factor (OTP51) (2):
LOC110698569, AUR62016636

RNA processing > organelle machinery > pre-mRNA splicing > plastidial RNA splicing > splicing factor (OTP70) (2):
- AUR62016178
- LOC110692949 (pentatricopeptide repeat-containing protein At4g25270, chloroplastic-like)

RNA processing > organelle machinery > pre-mRNA splicing > plastidial RNA splicing > splicing factor (HPE1) (2):
AUR62018459 AUR62020959
